# Pentose phosphate pathway - Methylobacterium phyllosphaerae
KEGG pathway mphy00030
Organism: Methylobacterium phyllosphaerae (Prokaryotes > Bacteria > Alphaproteobacteria > Methylobacterium)
Genes are placed on KEGG's reference pathway by orthology. The organism may not use every step.
Class: Metabolism > Carbohydrate metabolism

Pentose phosphate pathway, oxidative phase, glucose-6P => ribulose-5P (module M00006, complete in this genome):
(1) beta-D-Glucose 6-phosphate => D-Glucono-1,5-lactone 6-phosphate. beta-D-Glucose 6-phosphate + NADP+ <=> D-Glucono-1,5-lactone 6-phosphate + NADPH + H+ (R02736, EC 1.1.1.363, 1.1.1.49). Catalysed by glucose-6-phosphate 1-dehydrogenase: MCBMB27_03383, MCBMB27_03834. Alternatively: beta-D-Glucose 6-phosphate + NAD+ <=> D-Glucono-1,5-lactone 6-phosphate + NADH + H+ (R10907, EC 1.1.1.363). Catalysed by glucose-6-phosphate 1-dehydrogenase: MCBMB27_03383, MCBMB27_03834.
(2) D-Glucono-1,5-lactone 6-phosphate => 6-Phospho-D-gluconate. D-Glucono-1,5-lactone 6-phosphate + H2O <=> 6-Phospho-D-gluconate (R02035, EC 3.1.1.31). Catalysed by 6-phosphogluconolactonase: MCBMB27_01924.
(3) 6-Phospho-D-gluconate => D-Ribulose 5-phosphate. 6-Phospho-D-gluconate + NADP+ <=> D-Ribulose 5-phosphate + CO2 + NADPH + H+ (R01528, EC 1.1.1.44). Catalysed by 6-phosphogluconate dehydrogenase: MCBMB27_01923. Alternatively: 6-Phospho-D-gluconate + NAD+ <=> D-Ribulose 5-phosphate + CO2 + NADH + H+ (R10221, EC 1.1.1.343). Catalysed by 6-phosphogluconate dehydrogenase: MCBMB27_01923.

Pentose phosphate pathway, non-oxidative phase, fructose-6P => ribose-5P (module M00007, complete in this genome):
(1) D-Fructose 6-phosphate + D-Glyceraldehyde 3-phosphate <=> D-Erythrose 4-phosphate + D-Xylulose 5-phosphate (R01067, EC 2.2.1.1). Catalysed by transketolase: MCBMB27_01921, MCBMB27_02434, MCBMB27_02435, MCBMB27_02439.
(2) D-Erythrose 4-phosphate + D-Fructose 6-phosphate <=> Sedoheptulose 7-phosphate + D-Glyceraldehyde 3-phosphate. Sedoheptulose 7-phosphate + D-Glyceraldehyde 3-phosphate <=> D-Erythrose 4-phosphate + D-Fructose 6-phosphate (R08575, EC 2.2.1.2). Catalysed by transaldolase / glucose-6-phosphate isomerase: MCBMB27_01922.
(3) Sedoheptulose 7-phosphate + D-Glyceraldehyde 3-phosphate <=> D-Ribose 5-phosphate + D-Xylulose 5-phosphate (R01641, EC 2.2.1.1). Catalysed by transketolase: MCBMB27_01921, MCBMB27_02434, MCBMB27_02435, MCBMB27_02439.
(4) D-Xylulose 5-phosphate <=> D-Ribulose 5-phosphate. D-Ribulose 5-phosphate <=> D-Xylulose 5-phosphate (R01529, EC 5.1.3.1). Catalysed by ribulose-phosphate 3-epimerase: MCBMB27_03043.
(5) D-Ribulose 5-phosphate <=> D-Ribose 5-phosphate. Reaction R01056. No gene is listed for this step.

Entner-Doudoroff pathway, glucose-6P => glyceraldehyde-3P + pyruvate (module M00008, complete in this genome):
(1) beta-D-Glucose 6-phosphate => D-Glucono-1,5-lactone 6-phosphate. Reaction R02736 (MCBMB27_03383, MCBMB27_03834), as in step 1 of module M00006.
(2) D-Glucono-1,5-lactone 6-phosphate => 6-Phospho-D-gluconate. Reaction R02035 (MCBMB27_01924), as in step 2 of module M00006.
(3) 6-Phospho-D-gluconate => 2-Dehydro-3-deoxy-6-phospho-D-gluconate. 6-Phospho-D-gluconate <=> 2-Dehydro-3-deoxy-6-phospho-D-gluconate + H2O (R02036, EC 4.2.1.12). Catalysed by phosphogluconate dehydratase: MCBMB27_02916.
(4) 2-Dehydro-3-deoxy-6-phospho-D-gluconate <=> D-Glyceraldehyde 3-phosphate + Pyruvate (R05605, EC 4.1.2.14). Catalysed by 2-dehydro-3-deoxyphosphogluconate aldolase / (4S)-4-hydroxy-2-oxoglutarate aldolase: MCBMB27_02917.

Pentose phosphate pathway (Pentose phosphate cycle) (module M00004, partly present):
(1) beta-D-Glucose 6-phosphate => D-Glucono-1,5-lactone 6-phosphate. Reaction R02736 (MCBMB27_03383, MCBMB27_03834), as in step 1 of module M00006. Alternatively: Reaction R10907 (MCBMB27_03383, MCBMB27_03834), as in step 1 of module M00006.
(2) D-Glucono-1,5-lactone 6-phosphate => 6-Phospho-D-gluconate. Reaction R02035 (MCBMB27_01924), as in step 2 of module M00006.
(3) 6-Phospho-D-gluconate => D-Ribulose 5-phosphate. Reaction R01528 (MCBMB27_01923), as in step 3 of module M00006. Alternatively: Reaction R10221 (MCBMB27_01923), as in step 3 of module M00006.
(4) D-Ribulose 5-phosphate <=> D-Xylulose 5-phosphate. Reaction R01529 (MCBMB27_03043), as in step 4 of module M00007.
(5) From the product of step 3: D-Ribulose 5-phosphate <=> D-Ribose 5-phosphate. Reaction R01056. No gene is listed for this step.
(6) D-Ribose 5-phosphate + D-Xylulose 5-phosphate <=> Sedoheptulose 7-phosphate + D-Glyceraldehyde 3-phosphate. Reaction R01641 (MCBMB27_01921, MCBMB27_02434, MCBMB27_02435, MCBMB27_02439), as in step 3 of module M00007.
(7) Sedoheptulose 7-phosphate + D-Glyceraldehyde 3-phosphate <=> D-Erythrose 4-phosphate + D-Fructose 6-phosphate. Reaction R08575 (MCBMB27_01922), as in step 2 of module M00007.
(8) D-Erythrose 4-phosphate + D-Xylulose 5-phosphate <=> D-Fructose 6-phosphate + D-Glyceraldehyde 3-phosphate. Reaction R01067 (MCBMB27_01921, MCBMB27_02434, MCBMB27_02435, MCBMB27_02439), as in step 1 of module M00007.
(9) D-Fructose 6-phosphate <=> alpha-D-Glucose 6-phosphate. alpha-D-Glucose 6-phosphate <=> D-Fructose 6-phosphate (R13199, EC 5.3.1.9). Catalysed by transaldolase / glucose-6-phosphate isomerase: MCBMB27_01922.
(10) alpha-D-Glucose 6-phosphate <=> beta-D-Glucose 6-phosphate (R02739, EC 5.3.1.9). Catalysed by transaldolase / glucose-6-phosphate isomerase: MCBMB27_01922.

Further reactions:
* D-Fructose 1,6-bisphosphate <=> D-Glyceraldehyde 3-phosphate. D-Fructose 1,6-bisphosphate <=> Glycerone phosphate + D-Glyceraldehyde 3-phosphate (R01068, EC 4.1.2.13). Catalysed by fructose-bisphosphate aldolase, class II: MCBMB27_05140; fructose-bisphosphate aldolase, class I: MCBMB27_00701.
* D-Ribose 5-phosphate <=> 5-Phospho-alpha-D-ribose 1-diphosphate. ATP + D-Ribose 5-phosphate <=> AMP + 5-Phospho-alpha-D-ribose 1-diphosphate (R01049, EC 2.7.6.1). Catalysed by ribose-phosphate pyrophosphokinase: MCBMB27_01132.
* 2-Dehydro-3-deoxy-D-gluconate => 2-Dehydro-3-deoxy-6-phospho-D-gluconate. ATP + 2-Dehydro-3-deoxy-D-gluconate <=> ADP + 2-Dehydro-3-deoxy-6-phospho-D-gluconate (R01541, EC 2.7.1.45). Catalysed by 2-dehydro-3-deoxygluconokinase: MCBMB27_01313.
* D-Xylulose 5-phosphate => D-Glyceraldehyde 3-phosphate. D-Xylulose 5-phosphate + Orthophosphate <=> Acetyl phosphate + D-Glyceraldehyde 3-phosphate + H2O (R01621, EC 4.1.2.9). Catalysed by xylulose-5-phosphate/fructose-6-phosphate phosphoketolase: MCBMB27_03516.
* D-Fructose 1,6-bisphosphate => D-Fructose 6-phosphate. D-Fructose 1,6-bisphosphate + H2O <=> D-Fructose 6-phosphate + Orthophosphate (R00762, EC 3.1.3.11). Catalysed by fructose-1,6-bisphosphatase I: MCBMB27_03045; fructose-1,6-bisphosphatase II / sedoheptulose-1,7-bisphosphatase: MCBMB27_02359.
* alpha-D-Glucose 6-phosphate <=> beta-D-Fructose 6-phosphate (R02740, EC 5.3.1.9). Catalysed by transaldolase / glucose-6-phosphate isomerase: MCBMB27_01922.
* D-Gluconic acid => 6-Phospho-D-gluconate. ATP + D-Gluconic acid <=> ADP + 6-Phospho-D-gluconate (R01737, EC 2.7.1.12). Catalysed by gluconokinase: MCBMB27_03252.
* D-Glycerate => 2-Phospho-D-glycerate. D-Glycerate + ATP <=> 2-Phospho-D-glycerate + ADP (R08572, EC 2.7.1.165). Catalysed by glycerate 2-kinase: MCBMB27_05110.
* D-Glucose => D-Glucono-1,5-lactone. D-Glucose + Quinone <=> D-Glucono-1,5-lactone + Hydroquinone (R00305, EC 1.1.5.9). Catalysed by glucose dehydrogenase: MCBMB27_05679.
* D-Glucono-1,5-lactone => D-Gluconic acid. D-Glucono-1,5-lactone + H2O <=> D-Gluconic acid (R01519, EC 3.1.1.17). Catalysed by gluconolactonase: MCBMB27_00178, MCBMB27_01723, MCBMB27_04716, MCBMB27_04739.
* alpha-D-Ribose 1-phosphate <=> D-Ribose 5-phosphate (R01057, EC 5.4.2.2, 5.4.2.7). Catalysed by phosphoglucomutase: MCBMB27_01368; phosphopentomutase: MCBMB27_00413.
* beta-D-Glucose <=> D-Glucono-1,5-lactone. beta-D-Glucose + NAD+ <=> D-Glucono-1,5-lactone + NADH + H+ (R01520, EC 1.1.1.47). Catalysed by glucose 1-dehydrogenase: MCBMB27_01386.
* beta-D-Glucose <=> D-Glucono-1,5-lactone. beta-D-Glucose + NADP+ <=> D-Glucono-1,5-lactone + NADPH + H+ (R01521, EC 1.1.1.47). Catalysed by glucose 1-dehydrogenase: MCBMB27_01386.
* 2-Deoxy-D-ribose 1-phosphate <=> 2-Deoxy-D-ribose 5-phosphate (R02749, EC 5.4.2.7). Catalysed by phosphopentomutase: MCBMB27_00413.
* 2-Deoxy-D-ribose 5-phosphate <=> D-Glyceraldehyde 3-phosphate. 2-Deoxy-D-ribose 5-phosphate <=> D-Glyceraldehyde 3-phosphate + Acetaldehyde (R01066, EC 4.1.2.4). Catalysed by deoxyribose-phosphate aldolase: MCBMB27_03403.
* D-Glucose => D-Glucono-1,5-lactone. D-Glucose + Ubiquinone <=> D-Glucono-1,5-lactone + Ubiquinol (R06620, EC 1.1.5.2). Catalysed by quinoprotein glucose dehydrogenase: MCBMB27_01170.
* D-Ribose 1,5-bisphosphate => 5-Phospho-alpha-D-ribose 1-diphosphate. D-Ribose 1,5-bisphosphate + ATP <=> 5-Phospho-alpha-D-ribose 1-diphosphate + ADP (R06836, EC 2.7.4.23). Catalysed by ribose 1,5-bisphosphokinase: MCBMB27_03325.

Other genes on the map:
* MCBMB27_02142: ribose-5-phosphate isomerase

Modules complete in this genome:
* PRPP biosynthesis, ribose-5P => PRPP (M00005)
* Pentose phosphate pathway, oxidative phase, glucose-6P => ribulose-5P (M00006)
* Pentose phosphate pathway, non-oxidative phase, fructose-6P => ribose-5P (M00007)
* Entner-Doudoroff pathway, glucose-6P => glyceraldehyde-3P + pyruvate (M00008)
